Pathway: Alanine, aspartate and glutamate metabolism - Wenyingzhuangia fucanilytica
KEGG pathway wfu00250
Organism: Wenyingzhuangia fucanilytica (Prokaryotes > Bacteria > Bacteroidota > Wenyingzhuangia)
Genes are placed on KEGG's reference pathway by orthology. The organism may not use every step.
Class: Metabolism > Amino acid metabolism

## Reactions
  Succinate semialdehyde => Succinate. Succinate semialdehyde + NAD+ + H2O <=> Succinate + NADH + H+ (R00713, EC 1.2.1.16). Catalysed by succinate-semialdehyde dehydrogenase / glutarate-semialdehyde dehydrogenase: AXE80_10115, AXE80_10945.
  Succinate semialdehyde => Succinate. Succinate semialdehyde + NADP+ + H2O <=> Succinate + NADPH + H+ (R00714, EC 1.2.1.16, 1.2.1.79). Catalysed by succinate-semialdehyde dehydrogenase / glutarate-semialdehyde dehydrogenase: AXE80_10115, AXE80_10945.
  L-Glutamate <=> Ammonia + 2-Oxoglutarate. L-Glutamate + NADP+ + H2O <=> 2-Oxoglutarate + Ammonia + NADPH + H+ (R00248, EC 1.4.1.13, 1.4.1.4). Catalysed by glutamate dehydrogenase (NADP+): AXE80_00050; glutamate synthase (NADPH) large chain: AXE80_08305; glutamate synthase (NADPH) small chain: gltD (AXE80_08310).
  L-Glutamine + 2-Oxoglutarate => L-Glutamate. 2 L-Glutamate + NADP+ <=> L-Glutamine + 2-Oxoglutarate + NADPH + H+ (R00114, EC 1.4.1.13). Catalysed by glutamate synthase (NADPH) large chain: AXE80_08305; glutamate synthase (NADPH) small chain: gltD.
  L-Glutamate => L-Glutamine. ATP + L-Glutamate + Ammonia <=> ADP + Orthophosphate + L-Glutamine (R00253, EC 6.3.1.2). Catalysed by glutamine synthetase: AXE80_08960.
  L-Glutamine => Ammonia + L-Glutamate. L-Glutamine + H2O <=> L-Glutamate + Ammonia (R00256, EC 6.3.5.5). Catalysed by carbamoyl-phosphate synthase large subunit: AXE80_02325; carbamoyl-phosphate synthase small subunit: AXE80_11365.
  L-Glutamine => Carbamoyl phosphate. 2 ATP + L-Glutamine + HCO3- + H2O <=> 2 ADP + Orthophosphate + L-Glutamate + Carbamoyl phosphate (R00575, EC 6.3.5.5). Catalysed by carbamoyl-phosphate synthase large subunit: AXE80_02325; carbamoyl-phosphate synthase small subunit: AXE80_11365.
  2-Oxoglutaramate => 2-Oxoglutarate. 2-Oxoglutaramate + H2O <=> 2-Oxoglutarate + Ammonia (R00269, EC 3.5.1.3). Catalysed by omega-amidase: AXE80_00010.
  L-Glutamine => D-Glucosamine 6-phosphate. L-Glutamine + D-Fructose 6-phosphate <=> L-Glutamate + D-Glucosamine 6-phosphate (R00768, EC 2.6.1.16). Catalysed by glutamine---fructose-6-phosphate transaminase (isomerizing): AXE80_05420.
  L-Glutamine => 5-Phosphoribosylamine. 5-Phosphoribosylamine + Diphosphate + L-Glutamate <=> L-Glutamine + 5-Phospho-alpha-D-ribose 1-diphosphate + H2O (R01072, EC 2.4.2.14). Catalysed by amidophosphoribosyltransferase: AXE80_12080.
  (S)-1-Pyrroline-5-carboxylate <=> L-Glutamate. (S)-1-Pyrroline-5-carboxylate + NAD+ + 2 H2O <=> L-Glutamate + NADH + H+ (R00707, EC 1.2.1.88). Catalysed by RHH-type transcriptional regulator, proline utilization regulon repressor / proline dehydrogenase / delta 1-pyrroline-5-carboxylate dehydrogenase: AXE80_01300.
  (S)-1-Pyrroline-5-carboxylate <=> L-Glutamate. (S)-1-Pyrroline-5-carboxylate + NADP+ + 2 H2O <=> L-Glutamate + NADPH + H+ (R00708, EC 1.2.1.88). Catalysed by RHH-type transcriptional regulator, proline utilization regulon repressor / proline dehydrogenase / delta 1-pyrroline-5-carboxylate dehydrogenase: AXE80_01300.
  Pyruvate => L-Alanine. L-Alanine + NAD+ + H2O <=> Pyruvate + Ammonia + NADH + H+ (R00396, EC 1.4.1.1). Catalysed by alanine dehydrogenase: AXE80_02855.
  2-Oxosuccinamate => Oxaloacetate. 2-Oxosuccinamate + H2O <=> Oxaloacetate + Ammonia (R00348, EC 3.5.1.3). Catalysed by omega-amidase: AXE80_00010.
  L-Aspartate <=> Oxaloacetate. L-Aspartate + 2-Oxoglutarate <=> Oxaloacetate + L-Glutamate (R00355, EC 2.6.1.1). Catalysed by aspartate aminotransferase: AXE80_00780, AXE80_05285.
  L-Aspartate => Oxaloacetate. L-Aspartate + H2O + Oxygen <=> Oxaloacetate + Ammonia + Hydrogen peroxide (R00357, EC 1.4.3.16). Catalysed by L-aspartate oxidase: AXE80_10985.
  L-Asparagine => L-Aspartate. L-Asparagine + H2O <=> L-Aspartate + Ammonia (R00485, EC 3.5.1.1). Catalysed by L-asparaginase: AXE80_11630.
  L-Aspartate => N6-(1,2-Dicarboxyethyl)-AMP. GTP + IMP + L-Aspartate <=> GDP + Orthophosphate + N6-(1,2-Dicarboxyethyl)-AMP (R01135, EC 6.3.4.4). Catalysed by adenylosuccinate synthase: AXE80_02490.
  N6-(1,2-Dicarboxyethyl)-AMP => Fumarate. N6-(1,2-Dicarboxyethyl)-AMP <=> Fumarate + AMP (R01083, EC 4.3.2.2). Catalysed by adenylosuccinate lyase: AXE80_04065.
  L-Aspartate => N-Carbamoyl-L-aspartate. Carbamoyl phosphate + L-Aspartate <=> Orthophosphate + N-Carbamoyl-L-aspartate (R01397, EC 2.1.3.2). Catalysed by aspartate carbamoyltransferase catalytic subunit: AXE80_02030.
  L-Aspartate => N-(L-Arginino)succinate. ATP + L-Citrulline + L-Aspartate <=> AMP + Diphosphate + N-(L-Arginino)succinate (R01954, EC 6.3.4.5). Catalysed by argininosuccinate synthase: AXE80_00470.
  N-(L-Arginino)succinate => Fumarate. N-(L-Arginino)succinate <=> Fumarate + L-Arginine (R01086, EC 4.3.2.1). Catalysed by argininosuccinate lyase: AXE80_00525.
